GMP biosynthesis in Knoellia locipacati

Class: Purine metabolism. Proteins placed by automatic annotation (unreviewed entries).

Sub-pathway: GMP from XMP (L-Gln route)
Step 1 of 1: GMP synthase (glutamine-hydrolyzing) (EC 6.3.5.2). Genes: guaA (KLO01_05260, A0A512SX29)
  XMP + L-glutamine + ATP + H2O = GMP + L-glutamate + AMP + diphosphate + 2 H(+) [RHEA:11680]
